Organism: Candidatus Desulfovibrio trichonymphae. Proteins placed by automatic annotation (unreviewed entries).

Sub-pathway: acetyl-CoA from acetate
Step 1 of 2: acetate kinase (EC 2.7.2.1). Genes: ackA (RSDT_1011, A0A1J1E3P0)
  acetate + ATP = acetyl phosphate + ADP [RHEA:11352]
Step 2 of 2: phosphate acetyltransferase (EC 2.3.1.8). Genes: pta (RSDT_1012, A0A1J1DXC2)
  acetyl-CoA + phosphate = acetyl phosphate + CoA [RHEA:19521]

Pathway: acetyl-CoA biosynthesis (metabolic intermediate biosynthesis) in Candidatus Desulfovibrio trichonymphae.
